Amino acid metabolism > aspartate group amino acid biosynthesis > aspartate-derived amino acids > methionine > salvage pathway > methylthioribose kinase (MTK)
Marchantia polymorpha, MapMan bin assignment (MapMan store resource 538)

Identifier: 4.2.2.6.4.2
Parent bin: Amino acid metabolism > aspartate group amino acid biosynthesis > aspartate-derived amino acids > methionine > salvage pathway

Genes assigned to this bin (1):
- mapoly0029s0020
